A KEGG organism pathway
Organism: Paenibacillus chitinolyticus (Prokaryotes > Bacteria > Bacilli > Paenibacillus)
Genes are placed on KEGG's reference pathway by orthology. The organism may not use every step.

[Genes]
- PC41400_17845: D-alanine--D-alanine ligase [K01921; EC 6.3.2.4]
- PC41400_27555: D-alanine--D-alanine ligase [K01921; EC 6.3.2.4]
- PC41400_02310: alanine racemase [K01775; EC 5.1.1.1]
- alr (PC41400_05120): alanine racemase [K01775; EC 5.1.1.1]
- PC41400_22825: UDP-N-acetylmuramoyl-tripeptide--D-alanyl-D-alanine ligase [K01929; EC 6.3.2.10]
- PC41400_22820: phospho-N-acetylmuramoyl-pentapeptide-transferase [K01000; EC 2.7.8.13]
- murG (PC41400_22805): undecaprenyldiphospho-muramoylpentapeptide beta-N-acetylglucosaminyltransferase [K02563; EC 2.4.1.227]
- PC41400_06715: peptidase M15 [K07260; EC 3.4.17.14]

The pathway described above: Vancomycin resistance - Paenibacillus chitinolyticus
KEGG pathway pchi01502
Class: Human Diseases > Drug resistance: antimicrobial
